MapMan bin: Protein biosynthesis > organelle machinery > mitochondrial ribosome > large ribosomal subunit proteome > component mtRPL2-N-terminal
Species: Pisum sativum
Database: MapMan bin assignment (PLAZA 5.0)
Identifier: 17.7.1.1.2
Parent bin: Protein biosynthesis > organelle machinery > mitochondrial ribosome > large ribosomal subunit proteome

Genes assigned to this bin (1):
- Psat3g204920
